L-threonine degradation via oxydo-reductase pathway in Aquaticitalea lipolytica

Class: Amino-acid degradation. Proteins placed by automatic annotation (unreviewed entries).

Sub-pathway: glycine from L-threonine
Step 2 of 2: glycine C-acetyltransferase (EC 2.3.1.29). Genes: kbl (GCM10011531_21630, A0A8J2TRC4)
  glycine + acetyl-CoA = (2S)-2-amino-3-oxobutanoate + CoA [RHEA:20736]
